Galactose metabolism in Kushneria sinocarnis

Class: Carbohydrate metabolism. Proteins placed by automatic annotation (unreviewed entries).

Member: UDP-glucose 4-epimerase (EC 5.1.3.2). Genes: C7446_1054 (A0A420WY54)
  UDP-alpha-D-glucose = UDP-alpha-D-galactose [RHEA:22168]
